A KEGG organism pathway
Organism: Nitrosomonas ureae (Prokaryotes > Bacteria > Betaproteobacteria > Nitrosomonas)
Genes are placed on KEGG's reference pathway by orthology. The organism may not use every step.

[Genes]
  ATY38_02905: transcription-repair coupling factor [K03723; EC 5.6.2.4]
  ATY38_02445: ABC-ATPase UvrA [K03701]
  ATY38_12740: excinuclease ABC subunit B [K03702]
  uvrC (ATY38_00935): excinuclease ABC subunit C [K03703]
  ATY38_13825: DNA helicase II [K03657; EC 5.6.2.4]
  ATY38_08330: DNA polymerase I [K02335; EC 2.7.7.7]
  ligA (ATY38_00495): aromatic ring-opening dioxygenase LigA [K01972; EC 6.5.1.2]

This pathway is Nucleotide excision repair - Nitrosomonas ureae.
KEGG pathway nur03420
Class: Genetic Information Processing > Replication and repair
